Phytoene biosynthesis in Ophiobolus disseminans

Class: Carotenoid biosynthesis. Proteins placed by automatic annotation (unreviewed entries).

Sub-pathway: all-trans-phytoene from geranylgeranyl diphosphate
Step 1 of 1: 15-cis-phytoene synthase (EC 2.5.1.32); lycopene beta-cyclase (EC 5.5.1.19). Genes: CC86DRAFT_124281 (A0A6A6ZFZ4)
  2 (2E,6E,10E)-geranylgeranyl diphosphate = 15-cis-phytoene + 2 diphosphate [RHEA:34475]
  gamma-carotene = all-trans-beta-carotene [RHEA:32239]
  all-trans-lycopene = gamma-carotene [RHEA:32219]
